Menaquinone biosynthesis in Thalassarche chlororhynchos

Class: Quinol/quinone metabolism. Proteins placed by automatic annotation (unreviewed entries).

Member: 4-hydroxybenzoate polyprenyltransferase (EC 2.5.1.39). Genes: Ubiad1 (THACHL_R05970, A0A7L3JNH8)
  menadiol + (2E,6E,10E)-geranylgeranyl diphosphate = menaquinol-4 + diphosphate [RHEA:74083]
  all-trans-decaprenyl diphosphate + 4-hydroxybenzoate = 4-hydroxy-3-(all-trans-decaprenyl)benzoate + diphosphate [RHEA:44564]
